Organism: Camelina sativa
Source: PlantRegMap
Method: promoter motif matches that lie in conserved elements or pass the FunTFBS conservation filter

Targets with a functional binding site (FunTFBS) (15):
Csa01g007430, Csa01g016170, Csa02g032120, Csa04g018490, Csa04g063350, Csa09g041070, Csa09g070500, Csa10g039800, Csa10g040490, Csa11g032930, Csa11g044930, Csa12g069680, Csa18g026530, Csa18g034280, Csa20g039390

Regulon: Csa17g093410 targets
